Organism: Trifolium pratense
Source: MapMan bin assignment (PLAZA 5.0)

Genes assigned to this bin (3):
- TPR.G18127
- TPR.G32804
- TPR.G32835

MapMan bin: Lipid metabolism > phytosterol biosynthesis > phytosterol C4-demethylation complex > sterone ketoreductase component SKR
Identifier: 5.5.2.4
Parent bin: Lipid metabolism > phytosterol biosynthesis > phytosterol C4-demethylation complex
